Organism: Oropetium thomaeum
Source: MapMan bin assignment (PLAZA 5.0)

Genes assigned to this bin (2):
- Ot_Chr2_gn32305
- Ot_Chr9_gn39691

MapMan bin: Chromatin organisation > nucleosome remodeling > SWI/SNF chromatin remodeling complexes > BAF-type modules > component BCL7B
Identifier: 12.4.1.2.3
Parent bin: Chromatin organisation > nucleosome remodeling > SWI/SNF chromatin remodeling complexes > BAF-type modules
